Steroid degradation - Hoeflea sp. IMCC20628
KEGG pathway hoe00984
Organism: Hoeflea sp. IMCC20628 (Prokaryotes > Bacteria > Alphaproteobacteria > Hoeflea)
The steps and any description are KEGG's general ones. This genome's genes are matched to them by orthology.
Class: Metabolism > Xenobiotics biodegradation and metabolism

[Reactions]
3-[(3aS,4S,5R,7aS)-5-Hydroxy-7a-methyl-1-oxooctahydro-1H-inden-4-yl]-3-oxopropanoyl-CoA => Acetyl-CoA + (3aS,4S,5R,7aS)-5-Hydroxy-7a-methyl-1-oxooctahydro-1H-indene-4-carboxyl-CoA. 3-[(3aS,4S,5R,7aS)-5-Hydroxy-7a-methyl-1-oxooctahydro-1H-inden-4-yl]-3-oxopropanoyl-CoA + CoA <=> (3aS,4S,5R,7aS)-5-Hydroxy-7a-methyl-1-oxooctahydro-1H-indene-4-carboxyl-CoA + Acetyl-CoA (R13479, EC 2.3.1.16). Catalysed by acetyl-CoA acyltransferase: IMCC20628_01509.
9-Carboxy-6-methyl-3,7-dioxononanoyl-CoA => Acetyl-CoA + 7-Carboxy-4-methyl-5-oxoheptanoyl-CoA. 9-Carboxy-6-methyl-3,7-dioxononanoyl-CoA + CoA <=> 7-Carboxy-4-methyl-5-oxoheptanoyl-CoA + Acetyl-CoA (R13483, EC 2.3.1.16). Catalysed by acetyl-CoA acyltransferase: IMCC20628_01509.
(25R)-3-Oxocholest-4-en-26-oyl-CoA <=> (25S)-3-Oxocholest-4-en-26-oyl-CoA (R13462, EC 5.1.99.4). Catalysed by alpha-methylacyl-CoA racemase: IMCC20628_02000.
3,24-Dioxocholest-4-en-26-oyl-CoA => Propanoyl-CoA + 3-Oxochol-4-en-24-oyl-CoA. 3,24-Dioxocholest-4-en-26-oyl-CoA + CoA <=> 3-Oxochol-4-en-24-oyl-CoA + Propanoyl-CoA (R13467, EC 2.3.1.16). Catalysed by acetyl-CoA acyltransferase: IMCC20628_01509.
3,22-Dioxochol-4-en-24-oyl-CoA => Acetyl-CoA + 3-Oxopregnene-20-carboxyl-CoA. 3,22-Dioxochol-4-en-24-oyl-CoA + CoA <=> 3-Oxopregnene-20-carboxyl-CoA + Acetyl-CoA (R13471, EC 2.3.1.16). Catalysed by acetyl-CoA acyltransferase: IMCC20628_01509.

[Compounds on the reference map, across all species]
Pyruvate; Acetyl-CoA; Succinyl-CoA; Propanoyl-CoA; Cholesterol; Androstenedione; Propanal; Testosterone; Cholest-4-en-3-one; 5alpha-Androstane-3,17-dione; Dehydroepiandrosterone; 3,4-Dihydroxy-9,10-secoandrosta-1,3,5(10)-triene-9,17-dione; 3-Hydroxy-5,9,17-trioxo-4,5:9,10-disecoandrosta-1(10),2-dien-4-oate; 4-Hydroxy-2-oxohexanoic acid; Epiandrosterone; 2-Hydroxy-cis-hex-2,4-dienoate; 9alpha-Hydroxyandrosta-1,4-diene-3,17-dione; 3-Hydroxy-9,10-secoandrosta-1,3,5(10)-triene-9,17-dione; Androsta-1,4-diene-3,17-dione; 3-[(3aS,4S,7aS)-7a-Methyl-1,5-dioxo-octahydro-1H-inden-4-yl]propanoate; 5-Androstene-3,17-dione; 3-[(3aS,4S,7aS)-7a-Methyl-1,5-dioxo-octahydro-1H-inden-4-yl]propanoyl-CoA; (25R)-3-Oxocholest-4-en-26-oate; (25S)-3-Oxocholest-4-en-26-oyl-CoA; Delta4-Dafachronic acid; 3-Oxochol-4-en-24-oyl-CoA; 3-[(3aS,4S,5R,7aS)-5-Hydroxy-7a-methyl-1-oxooctahydro-1H-inden-4-yl]propanoyl-CoA; (2E)-3-[(3aS,4S,5R,7aS)-5-Hydroxy-7a-methyl-1-oxooctahydro-1H-inden-4-yl]prop-2-enoyl-CoA; 3-[(3aS,4S,5R,7aS)-5-Hydroxy-7a-methyl-1-oxooctahydro-1H-inden-4-yl]-3-hydroxypropanoyl-CoA; 3-[(3aS,4S,5R,7aS)-5-Hydroxy-7a-methyl-1-oxooctahydro-1H-inden-4-yl]-3-oxopropanoyl-CoA; (3aS,4S,5R,7aS)-5-Hydroxy-7a-methyl-1-oxooctahydro-1H-indene-4-carboxyl-CoA; (7aS)-7a-Methyl-1,5-dioxo-2,3,5,6,7,7a-hexahydro-1H-indene-4-carboxyl-CoA; 3-Oxocholest-4,24-dien-26-oyl-CoA; (25R)-3-Oxocholest-4-en-26-oyl-CoA; 24-Hydroxy-3-oxocholest-4-en-26-oyl-CoA; 3,24-Dioxocholest-4-en-26-oyl-CoA; 3-Oxochol-4,22-dien-24-oyl-CoA; (22S)-Hydroxy-3-oxochol-4-en-24-oyl-CoA; 3,22-Dioxochol-4-en-24-oyl-CoA; 3-Oxopregnene-20-carboxyl-CoA; 3-Oxo-4,17-pregnadiene-20-carboxyl-CoA; 17-Hydroxy-3-oxo-4-pregnene-20-carboxyl-CoA; (3R)-2-(2-carboxyethyl)-3-methyl-6-oxocyclohex-1-ene-1-carboxyl-CoA; 9-Carboxy-6-methyl-3,7-dioxononanoyl-CoA; 7-Carboxy-4-methyl-5-oxoheptanoyl-CoA; (2E)-7-Carboxy-4-methyl-5-oxohept-2-enoyl-CoA; 7-Carboxy-3-hydroxy-4-methyl-5-oxoheptanoyl-CoA; 7-Carboxy-4-methyl-3,5-dioxoheptanoyl-CoA; 5-Carboxy-2-methyl-3-oxopentanoyl-CoA

[Related pathways]
Glycolysis / Gluconeogenesis; Citrate cycle (TCA cycle); Propanoate metabolism
